Lipid IV(A) biosynthesis in Ralstonia insidiosa

Class: Glycolipid biosynthesis. Proteins placed by automatic annotation (unreviewed entries).

Sub-pathway: lipid IV(A) from (3R)-3-hydroxytetradecanoyl-[acyl-carrier-protein] and UDP-N-acetyl-alpha-D-glucosamine
Step 1 of 6: acyl-[acyl-carrier-protein]--UDP-N-acetylglucosamine O-acyltransferase (EC 2.3.1.129). Genes: lpxA (A9Y76_08635, A0A191ZWP0)
  a (3R)-hydroxyacyl-[ACP] + UDP-N-acetyl-alpha-D-glucosamine = a UDP-3-O-[(3R)-3-hydroxyacyl]-N-acetyl-alpha-D-glucosamine + holo-[ACP] [RHEA:67812]
Step 2 of 6: UDP-3-O-acyl-N-acetylglucosamine deacetylase (EC 3.5.1.108). Genes: lpxC (A9Y76_15000, A0A192A032)
  a UDP-3-O-[(3R)-3-hydroxyacyl]-N-acetyl-alpha-D-glucosamine + H2O = a UDP-3-O-[(3R)-3-hydroxyacyl]-alpha-D-glucosamine + acetate [RHEA:67816]
Step 4 of 6: UDP-2,3-diacylglucosamine diphosphatase (EC 3.6.1.54). Genes: lpxH (A9Y76_09955, A0A191ZX75)
  UDP-2-N,3-O-bis[(3R)-3-hydroxytetradecanoyl]-alpha-D-glucosamine + H2O = 2-N,3-O-bis[(3R)-3-hydroxytetradecanoyl]-alpha-D-glucosaminyl 1-phosphate + UMP + 2 H(+) [RHEA:25213]
Step 6 of 6: tetraacyldisaccharide 4'-kinase (EC 2.7.1.130). Genes: lpxK (A9Y76_13530, A0A191ZZ17)
  a lipid A disaccharide + ATP = a lipid IVA + ADP + H(+) [RHEA:67840]
